Propanoate metabolism - Lactococcus formosensis
KEGG pathway lfo00640
Organism: Lactococcus formosensis (Prokaryotes > Bacteria > Bacilli > Lactococcus)
Projected from a reference pathway through KEGG orthologs, so not all of it need apply to this organism.
Class: Metabolism > Carbohydrate metabolism

Reactions:
Propanoyl phosphate <=> Propanoyl-CoA. Propanoyl-CoA + Orthophosphate <=> Propanoyl phosphate + CoA (R00921, EC 2.3.1.8). Catalysed by phosphate acetyltransferase: pta (LMK00_07740).
2-Oxobutanoate <=> Propanoyl-CoA. 2-Oxobutanoate + CoA <=> Propanoyl-CoA + Formate (R06987, EC 2.3.1.54). Catalysed by formate C-acetyltransferase: pflB (LMK00_01750).
Enzyme N6-(dihydrolipoyl)lysine => Enzyme N6-(lipoyl)lysine. Enzyme N6-(dihydrolipoyl)lysine + NAD+ <=> Enzyme N6-(lipoyl)lysine + NADH + H+ (R07618, EC 1.8.1.4). Catalysed by dihydrolipoyl dehydrogenase: lpdA (LMK00_00135).
Propanoate <=> Propanoyl phosphate. ATP + Propanoate <=> ADP + Propanoyl phosphate (R01353, EC 2.7.2.1). Catalysed by acetate kinase: LMK00_10070, LMK00_10075.
Acetyl-CoA => Malonyl-CoA. ATP + Acetyl-CoA + HCO3- <=> ADP + Orthophosphate + Malonyl-CoA (R00742, EC 6.4.1.2). Catalysed by acetyl-CoA carboxylase, biotin carboxylase subunit: accC (LMK00_02595); acetyl-CoA carboxylase carboxyl transferase subunit alpha: accA (LMK00_02610); acetyl-CoA carboxylase carboxyl transferase subunit beta: accD (LMK00_02605); acetyl-CoA carboxylase biotin carboxyl carrier protein: accB (LMK00_02585).
2-Hydroxybutanoic acid <=> 2-Oxobutanoate. 2-Hydroxybutanoic acid + NAD+ <=> 2-Oxobutanoate + NADH + H+ (R01000, EC 1.1.1.27). Catalysed by L-lactate dehydrogenase: LMK00_00805, LMK00_02095, LMK00_03310.
(S)-Lactaldehyde <=> Methylglyoxal. (S)-Lactaldehyde + NADP+ <=> Methylglyoxal + NADPH + H+ (R02260, EC 1.1.1.283). Catalysed by methylglyoxal/glyoxal reductase: LMK00_10920.

Compounds on the reference map, across all species:
Acetyl-CoA; Succinate; Thiamin diphosphate; Malonyl-CoA; Succinyl-CoA; beta-Alanine; Propanoyl-CoA; 2-Oxobutanoate; Glycerone phosphate; Propanoate; (S)-Lactate; 3-Oxopropanoate; (S)-Lactaldehyde; Propanal; Acrylic acid; Methylglyoxal; Propane-1,2-diol; (S)-Methylmalonyl-CoA; Propynoate; Lactoyl-CoA; Propenoyl-CoA; 3-Hydroxypropanoate; (R)-Methylmalonyl-CoA; Methylmalonate; 2-Methylcitrate; beta-Alanyl-CoA; Propanoyl phosphate; (Z)-But-2-ene-1,2,3-tricarboxylate; (2S,3R)-3-Hydroxybutane-1,2,3-tricarboxylate; Hydroxyacetone; 3-Hydroxypropionyl-CoA; Propane-1-ol; Propionyladenylate; 2-Hydroxybutanoic acid; 3-Oxopropionyl-CoA; (S)-Methylmalonate semialdehyde; Enzyme N6-(lipoyl)lysine; Enzyme N6-(dihydrolipoyl)lysine; 2-(alpha-Hydroxypropyl)thiamine diphosphate; Enzyme N6-(S-propyldihydrolipoyl)lysine; 2-Methyl-trans-aconitate

Related pathways:
Glycolysis / Gluconeogenesis; Citrate cycle (TCA cycle); Glycine, serine and threonine metabolism; Cysteine and methionine metabolism; Valine, leucine and isoleucine degradation; Pyruvate metabolism; C5-Branched dibasic acid metabolism; Pantothenate and CoA biosynthesis
